Organism: Petunia axillaris
Source: MapMan bin assignment (PLAZA 5.0)

Genes assigned to this bin (3):
- Peaxi162Scf00016g03248
- Peaxi162Scf00619g00214
- Peaxi162Scf00858g00018

MapMan bin: Protein biosynthesis > aminoacyl-tRNA synthetase activities > aspartate-tRNA ligase
Identifier: 17.2.4
Parent bin: Protein biosynthesis > aminoacyl-tRNA synthetase activities
